(S)-allantoin degradation in Streptomyces ipomoeae 91-03

Class: Nitrogen metabolism. Proteins placed by automatic annotation (unreviewed entries).

Sub-pathway: (S)-ureidoglycolate from allantoate (aminidohydrolase route)
Step 1 of 1: allantoicase (EC 3.5.3.4). Genes: alc (STRIP9103_08088, L1L8Z0)
  allantoate + H2O = (S)-ureidoglycolate + urea [RHEA:11016]
